A KEGG organism pathway
Organism: Felis catus (domestic cat) (Eukaryotes > Animals > Mammals > Carnivora)
Genes are placed on KEGG's reference pathway by orthology. The organism may not use every step.

[Reaction sequence 1]
Step 1: Lactosylceramide => Globotriaosylceramide. UDP-D-galactose + Lactosylceramide <=> UDP + Globotriaosylceramide (R05960, EC 2.4.1.228). Catalysed by lactosylceramide 4-alpha-galactosyltransferase: A4GALT (101085732).
Step 2: Globotriaosylceramide => Globoside. UDP-N-acetyl-D-galactosamine + Globotriaosylceramide <=> UDP + Globoside (R05962, EC 2.4.1.79). Catalysed by galactosylgalactosylglucosylceramide beta-D-acetylgalactosaminyltransferase: B3GALNT1 (101092536).

[Further reactions]
  Lactosylceramide => iGb3-Cer. UDP-D-galactose + Lactosylceramide <=> UDP + iGb3-Cer (R11320, EC 2.4.1.87). Catalysed by alpha-1,3-galactosyltransferase 2: A3GALT2 (101084042).
  iGb3-Cer => iGb4-Cer. UDP-N-acetyl-D-galactosamine + iGb3-Cer <=> UDP + iGb4-Cer (R11321, EC 2.4.1.79). Catalysed by galactosylgalactosylglucosylceramide beta-D-acetylgalactosaminyltransferase: B3GALNT1.
  iGb4-Cer => (Gal)2 (GalNAc)2 (Glc)1 (Cer)1. UDP-N-acetyl-D-galactosamine + iGb4-Cer <=> UDP + G02977 (R11322, EC 2.4.1.88). Catalysed by globoside alpha-N-acetylgalactosaminyltransferase: GBGT1 (101090810).
  Globotriaosylceramide => Lactosylceramide. H2O + Globotriaosylceramide <=> D-Galactose + Lactosylceramide (R05961, EC 3.2.1.22). Catalysed by alpha-galactosidase: GLA (101091428).
  Globoside => Globotriaosylceramide. H2O + Globoside <=> N-Acetyl-D-galactosamine + Globotriaosylceramide (R05963, EC 3.2.1.52). Catalysed by hexosaminidase: HEXB (493928), HEXA (101091627).
  Globoside => Galactosylgloboside. UDP-D-galactose + Globoside <=> UDP + Galactosylgloboside (R05964, EC 2.4.1.-). Catalysed by beta-1,3-galactosyltransferase 5: B3GALT5 (101098248).
  (Gal)4 (GalNAc)1 (Glc)1 (GlcNAc)1 (Cer)1 => (Gal)4 (GalNAc)1 (Glc)1 (GlcNAc)1 (LFuc)1 (Cer)1. GDP-L-fucose + G00103 <=> GDP + G00104 (R05904, EC 2.4.1.152). Catalysed by 4-galactosyl-N-acetylglucosaminide 3-alpha-L-fucosyltransferase: FUT9 (101080384).
  Galactosylgloboside => Monosialylgalactosylgloboside. CMP-N-acetylneuraminate + Galactosylgloboside <=> CMP + Monosialylgalactosylgloboside (R05967, EC 2.4.3.2). Catalysed by beta-galactoside alpha-2,3-sialyltransferase (sialyltransferase 4A): ST3GAL1 (101089330); beta-galactoside alpha-2,3-sialyltransferase (sialyltransferase 4B): ST3GAL2 (101087029).
  Monosialylgalactosylgloboside => V3(NeuAc)2-Gb5Cer. Monosialylgalactosylgloboside + CMP-N-acetylneuraminate <=> V3(NeuAc)2-Gb5Cer + CMP (R13175, EC 2.4.3.8). Catalysed by alpha-N-acetylneuraminate alpha-2,8-sialyltransferase (sialyltransferase 8A): ST8SIA1 (101093029).
  Galactosylgloboside => Globo-H. GDP-L-fucose + Galactosylgloboside <=> GDP + Globo-H (R05968, EC 2.4.1.69). Catalysed by galactoside 2-L-fucosyltransferase 1/2: FUT1 (101080847), FUT2 (101085847).
  Globoside => Forssman antigen. UDP-N-acetyl-D-galactosamine + Globoside <=> UDP + Forssman antigen (R05965, EC 2.4.1.88). Catalysed by globoside alpha-N-acetylgalactosaminyltransferase: GBGT1.
  Forssman antigen => Globoside. H2O + Forssman antigen <=> N-Acetyl-D-galactosamine + Globoside (R05966, EC 3.2.1.49). Catalysed by alpha-N-acetylgalactosaminidase: NAGA (101083277).
  Globoside => IV4-alpha-Gal-Gb4Cer. UDP-D-galactose + Globoside <=> UDP + IV4-alpha-Gal-Gb4Cer (R11376, EC 2.4.1.228). Catalysed by lactosylceramide 4-alpha-galactosyltransferase: A4GALT.
  IV4-alpha-Gal-Gb4Cer => NORint. UDP-N-acetyl-D-galactosamine + IV4-alpha-Gal-Gb4Cer <=> UDP + NORint (R11379, EC 2.4.1.79). Catalysed by galactosylgalactosylglucosylceramide beta-D-acetylgalactosaminyltransferase: B3GALNT1.
  NORint => NOR2 antigen. UDP-D-galactose + NORint <=> UDP + NOR2 antigen (R11377, EC 2.4.1.228). Catalysed by lactosylceramide 4-alpha-galactosyltransferase: A4GALT.

[Compounds on the reference map, across all species]
Lactosylceramide; Globotriaosylceramide; Globoside; Forssman antigen; IV3GalNAcb-Gb4Cer; Galactosylgloboside; Monosialylgalactosylgloboside; Globo-H; V3(NeuAc)2-Gb5Cer; (Gal)3 (GalNAc)1 (Glc)1 (Neu5Ac)2 (Cer)1; (Gal)3 (GalNAc)1 (Glc)1 (GlcNAc)1 (Cer)1; (Gal)4 (GalNAc)1 (Glc)1 (GlcNAc)1 (Cer)1; (Gal)4 (GalNAc)1 (Glc)1 (GlcNAc)1 (LFuc)1 (Cer)1; GalGb3Cer; (Gal)4 (Glc)1 (Cer)1; (Gal)5 (Glc)1 (Cer)1; Disialosylglobopentaosylceramide; iGb4-Cer; iGb3-Cer; Globo-A; (Gal)2 (GalNAc)2 (Glc)1 (Cer)1; IV4-alpha-Gal-Gb4Cer; NORint; NOR2 antigen; Globo-B

This pathway is Glycosphingolipid biosynthesis - globo and isoglobo series - Felis catus (domestic cat).
KEGG pathway fca00603
Class: Metabolism > Glycan biosynthesis and metabolism

[Modules complete in this genome]
  Glycosphingolipid biosynthesis, globo-series, LacCer => Gb4Cer (M00068)

[Related pathways]
  Sphingolipid metabolism

[References]
  Saito S et al. Human alpha2,3-sialyltransferase (ST3Gal II) is a stage-specific embryonic antigen-4 synthase. J Biol Chem 278:26474-9 (2003) doi:10.1074/jbc.M213223200
  Zhou D et al. The beta 1,3-galactosyltransferase beta 3GalT-V is a stage-specific embryonic antigen-3 (SSEA-3) synthase. J Biol Chem 275:22631-4 (2000) doi:10.1074/jbc.C000263200
  Kojima Y et al. Molecular cloning of globotriaosylceramide/CD77 synthase, aglycosyltransferase that initiates the synthesis of globo seriesglycosphingolipids. J Biol Chem 275:15152-6 (2000) doi:10.1074/jbc.M909620199
  Keusch JJ et al. Cloning of Gb3 synthase, the key enzyme in globo-series glycosphingolipidsynthesis, predicts a family of alpha 1, 4-glycosyltransferases conservedin plants, insects, and mammals. J Biol Chem 275:25315-21 (2000) doi:10.1074/jbc.M002630200
  Keusch JJ et al. Expression cloning of a new member of the ABO blood group glycosyltransferases, iGb3 synthase, that directs the synthesis of isoglobo-glycosphingolipids. J Biol Chem 275:25308-14 (2000) doi:10.1074/jbc.M002629200
